A KEGG organism pathway
Organism: Streptococcus pseudoporcinus (Prokaryotes > Bacteria > Bacilli > Streptococcus)
Derived from the reference map by orthology, which does not show that the pathway is active here.

[Reactions]
  Ammonia => L-Glutamine. ATP + L-Glutamate + Ammonia <=> ADP + Orthophosphate + L-Glutamine (R00253, EC 6.3.1.2). Catalysed by glutamine synthetase: glnA (NCTC13786_01428).
  Carbamoyl phosphate => L-Citrulline. Carbamoyl phosphate + L-Ornithine <=> Orthophosphate + L-Citrulline (R01398, EC 2.1.3.3). Catalysed by ornithine carbamoyltransferase: argF_1 (NCTC13786_00736), argF_2 (NCTC13786_01408).
  Ammonia <=> Carbamoyl phosphate. ATP + Ammonia + HCO3- <=> ADP + Carbamoyl phosphate + H2O (R00150, EC 2.7.2.2). Catalysed by carbamate kinase: arcC1_1 (NCTC13786_00733), arcC1_2 (NCTC13786_01409).
  L-Glutamate <=> Ammonia. L-Glutamate + NADP+ + H2O <=> 2-Oxoglutarate + Ammonia + NADPH + H+ (R00248, EC 1.4.1.4). Catalysed by glutamate dehydrogenase (NADP+): gdh (NCTC13786_02070).
  L-Arginine <=> L-Citrulline. L-Arginine + H2O <=> L-Citrulline + Ammonia (R00552, EC 3.5.3.6). Catalysed by arginine deiminase: arcA (NCTC13786_00737).
  2-Oxoglutarate => L-Glutamate. L-Alanine + 2-Oxoglutarate <=> Pyruvate + L-Glutamate (R00258, EC 2.6.1.2). Catalysed by alanine-synthesizing transaminase: NCTC13786_01514.

Name of this pathway: Arginine biosynthesis - Streptococcus pseudoporcinus
KEGG pathway spsu00220
Class: Metabolism > Amino acid metabolism
